Pathway: Integrated stress response (ISR) signaling pathway - Silene latifolia (white campion)
KEGG pathway slaf04156
Organism: Silene latifolia (white campion) (Eukaryotes > Plants > Eudicots > Pink family)
Projected from a reference pathway through KEGG orthologs, so not all of it need apply to this organism.
Only part of this genome's gene assignments is listed here.
Class: Cellular Processes > Cell growth and death

## Genes
  141657730: translation initiation factor eIF-2B subunit epsilon [K03240]
  141585849: translation initiation factor eIF-2B subunit gamma [K03241]
  141606193: eukaryotic translation initiation factor 2 subunit gamma-like [K03242]
  141618864: uncharacterized protein LOC141618864 [K03242]
  141599118: chaperonin 60 subunit alpha 2, chloroplastic-like [K04077; EC 5.6.1.7]
  141642247: chaperonin CPN60-2, mitochondrial-like [K04077; EC 5.6.1.7]
  141657871: ruBisCO large subunit-binding protein subunit beta, chloroplastic [K04077; EC 5.6.1.7]
  141617022: serine/threonine-protein phosphatase PP1 isozyme 2 [K06269; EC 3.1.3.16]
  141599660: serine/threonine-protein kinase mTOR [K07203; EC 2.7.11.1]
  141642149: target of rapamycin complex subunit LST8 [K08266]
  141617459: autophagy-related protein 8C-like [K08341]
  141657689: ATP-dependent Lon protease [K08675; EC 3.4.21.53]
  141656742: luminal-binding protein-like [K09490; EC 5.6.1.10]
  141657166: telomere length regulation protein [K11137]
  141606304: eukaryotic translation initiation factor 2-alpha kinase 4 [K16196; EC 2.7.11.1]
  141638053: TELO2-interacting protein 1 [K20403]
